EMBL GEMs Halomicronema hongdechloris C2206, a genome-scale metabolic model of Halomicronema hongdechloris C2206: subsystems with one or two reactions
The model file names no subsystems; reactions are grouped by the subsystem or pathway that their identifiers have in BiGG, VMH, KEGG or MetaCyc, so a group may be only a fragment of its pathway.

Aminosugars metabolism
1. Phosphoacetylglucosamine mutase (ACGAMPM), EC 5.4.2.3
   N-Acetyl-D-glucosamine 6-phosphate ⇌ N-Acetyl-D-glucosamine 1-phosphate  (cytosol)

Pyruvate Met
1. Acylphosphatase (2) (ACYP_2), EC 3.6.1.7
   Acetyl phosphate + H2O → Acetate + H+ + Phosphate  (cytosol)
   Genes: WP_080805094.1

Nucleotides and nucleic acids
1. Deoxycytidine kinase (ADADir), EC 2.7.1.145, 2.7.1.213, 2.7.1.74
   ATP + Deoxycytidine → ADP + DCMP + H+  (cytosol)

Nucleotides
1. Adenylate kinase (d form) (ADKd)
   DAMP + DATP ⇌ 2 DADP  (cytosol)
2. Sulfate adenylyltransferase (SADT), EC 2.7.7.4
   ATP + H+ + Sulfate → Adenosine 5'-phosphosulfate + Diphosphate  (cytosol)
   Genes: WP_088430462.1

Thiamine metabolism
1. 4 amino 5 hydroxymethyl 2 methylpyrimidine synthetase (AHMMPS)
   5-amino-1-(5-phospho-D-ribosyl)imidazole + 2 H+ → 4-Amino-5-hydroxymethyl-2-methylpyrimidine + Glycolaldehyde + Phosphate  (cytosol)
   Genes: WP_088431350.1
2. Thiaminase (TMN), EC 3.5.99.2
   H2O + Thiamin → 4-Amino-5-hydroxymethyl-2-methylpyrimidine + 4-Methyl-5-(2-hydroxyethyl)-thiazole + H+  (cytosol)
   Genes: WP_080812737.1

IMP Biosynthesis
1. Phosphoribosylaminoimidazole carboxylase (AIRCr), EC 4.1.1.21
   5-amino-1-(5-phospho-D-ribosyl)imidazole + CO2 ⇌ 5-amino-1-(5-phospho-D-ribosyl)imidazole-4-carboxylate + H+  (cytosol)
   Genes: WP_080808936.1 and WP_080813222.1

Glycerolipid metabolism
1. Alcohol dehydrogenase  glycerol  NADP (ALCD19y), EC 1.1.1.72
   D-Glyceraldehyde + H+ + NADPH → Glycerol + NADP+  (cytosol)
   Genes: WP_080807321.1
2. D-Glyceraldehyde dehydrogenase (GLYALDDr), EC 1.2.1.3
   D-Glyceraldehyde + H2O + NAD+ → (R)-Glycerate + 2 H+ + NADH  (cytosol)
   Genes: WP_088430448.1

Tryptophan metabolism
1. Aldehyde dehydrogenase (indole-3-acetaldehyde, NAD) (ALDD20x), EC 1.2.1.3
   H2O + NAD+ + Indole 3 acetaldehyde → 2 H+ + NADH + Indole 3 acetate  (cytosol)
   Genes: WP_088430448.1
2. Tryptophan transaminase (TRPTA), EC 2.6.1.27
   2-Oxoglutarate + L-Tryptophan ⇌ L-Glutamate + Indolepyruvate  (cytosol)
   Genes: WP_080805088.1 or WP_088430642.1 or WP_088430850.1 or WP_088431839.1

beta-Alanine metabolism
1. B alanine pyruvate aminotransferase (APATr), EC 2.6.1.18
   Beta-Alanine + Pyruvate ⇌ L-Alanine + Malonate semialdehyde  (cytosol)

Urea cycle/amino group metabolism
1. Arginase (ARGN), EC 3.5.3.1
   L-Arginine + H2O → Ornithine + Urea  (cytosol)
   Genes: WP_080811424.1

Alternate Carbon and Nitrogen source, Amines and Polyamines Metabolism
1. Betaine-aldehyde dehydrogenase (BETALDHy), EC 1.2.1.8
   Betaine aldehyde + H2O + NADP+ → Glycine betaine + 2 H+ + NADPH  (cytosol)
2. CHOLINE-SULFATASE-RXN (CHOLSH), EC 3.1.6.6
   H2O + Choline sulfate → Choline + H+ + Sulfate  (cytosol)
   Genes: WP_088429351.1

Coenzymes and prosthetic groups
1. Biotin synthase (BTS_1), EC 2.8.1.6
   Dethiobiotin + 2 Sulfur → Biotin + H+ + Hydrogen sulfide  (cytosol)
   Genes: WP_088431076.1

Other Amino Acid Metabolism
1. Choline dehydrogenase (CHOLD), EC 1.1.1.1
   Choline + NAD+ → Betaine aldehyde + H+ + NADH  (cytosol)
   Genes: WP_088429166.1
2. G glutamyltransferase (GTMLT), EC 2.3.2.2
   L-Alanine + Reduced glutathione → Cys-Gly + 5 L Glutamyl L alanine  (cytosol)

Nucleotide Metabolism
1. CTP synthase  NH3 (CTPS1), EC 6.3.4.2
   ATP + Ammonium + UTP → ADP + CTP + 2 H+ + Phosphate  (cytosol)
   Genes: WP_080810401.1

Putative Transporters
1. Cyanate transport via proton symport (CYNTt2)
   Cyanate [extracellular space] + H+ [extracellular space] → Cyanate [cytosol] + H+ [cytosol]

Folate biosynthesis
1. Dihydroneopterin aldolase (DHNPA_1)
   Dihydroneopterin → Glycolaldehyde + 2 Amino 4 hydroxy 6 hydroxymethyl 7 8 dihydropteridine  (cytosol)
   Genes: WP_080810242.1

Polyprenyl Metabolism
1. Decaprenyl synthase (DPPS), EC 2.5.1.91
   Farnesyl diphosphate + 7 Isopentenyl diphosphate → 7 Diphosphate + All trans Decaprenyl diphosphate  (cytosol)
   Genes: WP_080810879.1
2. Undecaprenyl-diphosphate synthase (UDPDPS)
   Isopentenyl diphosphate + All trans Decaprenyl diphosphate → Diphosphate + Undecaprenyl diphosphate  (cytosol)
   Genes: WP_080810879.1

Fatty acid synthesis
1. Fatty acid biosynthesis (n-C16:1) (FASC161ACP)
   2 H+ + Malonyl-[acyl-carrier protein] + Myristoyl-ACP (n-C14:0ACP) + NADPH → Acyl carrier protein + CO2 + H2O + Cis-hexadec-9-enoyl-[acyl-carrier protein] (n-C16:1) + NADP+  (cytosol)

Fructose and mannose metabolism
1. D Fructose 1 phosphate D glyceraldehyde 3 phosphate lyase (FBA2), EC 4.1.2.13
   D-Fructose 1-phosphate ⇌ Dihydroxyacetone phosphate + D-Glyceraldehyde  (cytosol)
   Genes: WP_080812396.1
2. Mannose 1 phosphate guanylyltransferase (MAN1PT), EC 2.7.7.13
   GTP + H+ + D-Mannose 1-phosphate → GDP-D-mannose + Diphosphate  (cytosol)
   Genes: WP_080810049.1 or WP_088429705.1

Glyoxylate Metabolism
1. Glyoxalate carboligase (GLXCL), EC 4.1.1.47
   2 Glyoxylate + H+ → 2-Hydroxy-3-oxopropanoate + CO2  (cytosol)
   Genes: WP_080805799.1 and WP_080806152.1 and WP_088430540.1
2. Glycerate kinase (GLYCK), EC 2.7.1.31
   ATP + (R)-Glycerate → 3-Phospho-D-glycerate + ADP + H+  (cytosol)
   Genes: WP_088430470.1

Glutathione metabolism
1. Glutathione hydralase (periplasmic) (GTHRDH_syn), EC 3.4.19, 3.4.19.13
   Reduced glutathione + H2O → Cys-Gly + L-Glutamate  (cytosol)
   Genes: WP_088430490.1
2. 5-Oxoproline amidohydrolase (ATP-hydrolysing) (ir) (OPAH), EC 3.5.2.9
   ATP + 2 H2O + 5-Oxoproline → ADP + L-Glutamate + H+ + Phosphate  (cytosol)
   Genes: WP_088429827.1

Butanoate metabolism
1. HCO3 equilibration reaction (HCO3E), EC 4.2.1.1
   CO2 + H2O ⇌ H+ + Bicarbonate  (cytosol)
   Genes: WP_080812398.1 or WP_088429462.1 (can also be spontaneous)

Glycine, serine, alanine, and threonine metabolism
1. HSDx, EC 1.1.1.3
   L-Homoserine + NAD+ ⇌ L-Aspartate 4-semialdehyde + H+ + NADH  (cytosol)
   Genes: WP_080807137.1
2. L-allo-Threonine Aldolase (THRA2i), EC 4.1.2.5
   L-Allo-threonine → Acetaldehyde + Glycine  (cytosol)

ICIT transport
1. Isocitrate transport inout via proton symport (ICITt2)
   H+ [extracellular space] + Isocitrate [extracellular space] ⇌ H+ [cytosol] + Isocitrate [cytosol]

Channel-type facilitator
1. Potassium transport out via proton antiport (Kt3r)
   Potassium [cytosol] + H+ [extracellular space] → H+ [cytosol] + Potassium [extracellular space]
   Genes: WP_080813279.1

Starch and sucrose metabolism
1. Alpha glucosidase (MALT), EC 3.2.1.20
   H2O + Maltose → 2 D-Glucose  (cytosol)
   Genes: WP_080806121.1 or WP_080813532.1 or WP_088429770.1
2. Maltose phosphorylase (MPL), EC 2.4.1.8
   Maltose + Phosphate → D-Glucose + Beta D Glucose 1 phosphate  (cytosol)

Inositol phosphate metabolism
1. Myo Inositol 1 phosphate synthase (MI1PS), EC 5.5.1.4
   D-Glucose 6-phosphate → 1D-myo-Inositol 1-phosphate  (cytosol)
   Genes: WP_088430540.1

NAD Metabolism
1. Nicotinate-mononucleotide adenylyltransferase (NADS2), EC 6.3.5.1
   ATP + Deamino-NAD+ + L-Glutamine + H2O → AMP + L-Glutamate + H+ + NAD+ + Diphosphate  (cytosol)
   Genes: WP_088430534.1

Nicotinate and nicotinamide metabolism
1. NAPRTase (NAPRT), EC 2.4.2.11
   H+ + Nicotinate + 5-Phospho-alpha-D-ribose 1-diphosphate → Nicotinate D-ribonucleotide + Diphosphate  (cytosol)
   Genes: WP_088431755.1

Biomass and maintenance functions
1. Nucleoside-triphosphatase (ATP) (NTP1), EC 3.6.4.9
   ATP + H2O → ADP + H+ + Phosphate  (cytosol)
   Genes: WP_080809440.1 or WP_088430942.1 or WP_088431058.1
2. ATP maintenance requirement (ATPM), EC 3.6.1.15, 3.6.1.3, 3.6.1.5
   ATP + H2O → ADP + H+ + Phosphate  (cytosol)
   Genes: none (spontaneous)

Nitrite metabolism
1. NTRARz
   Nitrate + Reduced thioredoxin → H2O + Nitrite + Oxidized thioredoxin  (cytosol)
   Genes: WP_080805954.1

Amino Acid Metabolism
1. Ornithine transacetylase (ORNTAC), EC 2.3.1.35
   N2-Acetyl-L-ornithine + L-Glutamate ⇌ N-Acetyl-L-glutamate + Ornithine  (cytosol)
   Genes: WP_080806366.1 or WP_080806888.1
2. Phenylacetate-CoA ligase (indoleacetate) (PACCOAL3)
   ATP + CoA + Indole 3 acetate → AMP + Diphosphate + S-2-(indol-3-yl)acetyl-CoA  (cytosol)

Photorespiration/Glyoxylate Degredation
1. Oxalate decarboxylase (OXADC), EC 4.1.1.2
   H+ + Oxalate → CO2 + Formate  (cytosol)

Gluconeogenesis
1. Pyruvate dehydrogenase (lipoamide) (PDHa), EC 1.2.4.1
   H+ + Pyruvate + Lipoamide → CO2 + S-Acetyldihydrolipoamide  (cytosol)
   Genes: WP_088431723.1
2. Pyruvate dehydrogenase (dihydrolipoamide) reversible (PDHbr), EC 2.3.1.12
   CoA + S-Acetyldihydrolipoamide ⇌ Acetyl-CoA + Dihydrolipoamide  (cytosol)
   Genes: WP_088429016.1

TCA cycle
1. Pyruvate dehydrogenase (dihydrolipoamide dehydrogenase) reversible (PDHcr), EC 1.8.1.4
   NAD+ + Dihydrolipoamide → H+ + NADH + Lipoamide  (cytosol)
   Genes: WP_080805481.1

Respiration
1. Polyphosphate kinase (PPK2r)
   ATP + Diphosphate → ADP + Inorganic triphosphate  (cytosol)
   Genes: WP_088428875.1 or WP_088431149.1
2. Polyphosphate kinase (PPKr)
   ATP + Phosphate → ADP + Diphosphate  (cytosol)
   Genes: WP_088431149.1

Calvin cycle/Pentose phosphate pathway
1. Phosphoribulokinase (PRUK), EC 2.7.1.19
   ATP + D-Ribulose 5-phosphate → ADP + H+ + D-Ribulose 1,5-bisphosphate  (cytosol)
   Genes: WP_080807141.1

Carbon fixation
1. Ribulose-bisphosphate carboxylase (RBCh), EC 4.1.1.39
   O2 + D-Ribulose 1,5-bisphosphate → 2-Phosphoglycolate + 3-Phospho-D-glycerate + 2 H+  (cytosol)
   Genes: WP_080806169.1 and WP_080806170.1

Pentose and glucuronate interconversions
1. Ribitol transport in via proton symporter (Rbtt2)
   H+ [extracellular space] + Ribitol [extracellular space] → H+ [cytosol] + Ribitol [cytosol]
2. Ribitol dehydrogenase (RBTDG), EC 1.1.1.56
   NAD+ + Ribitol ⇌ H+ + NADH + D-Ribulose  (cytosol)
   Genes: WP_088430844.1

Glycogen and sucrose metabolism
1. Sucrose phosphate synthase (SPS), EC 2.4.1.14
   D-Fructose 6-phosphate + UDPglucose → H+ + Sucrose 6-phosphate + UDP  (cytosol)
   Genes: WP_080813516.1
2. Sucrose-phosphate phosphatase (SPP), EC 3.1.3.24
   H2O + Sucrose 6-phosphate → Phosphate + Sucrose  (cytosol)

Sulfur Cysteine and methionine metabolism
1. Ferredoxin-sulfite reductase (SULR_syn), EC 1.8.7.1
   8 H+ + Sulfite + 6 Reduced ferredoxin → 3 H2O + Hydrogen sulfide + 6 Oxidized ferredoxin  (cytosol)
   Genes: WP_088429024.1

Aminosugar metabolism
1. UDP-N-acetyl-D-glucosamine 2-epimerase (Hydrolysis) (UAG2EMA), EC 5.1.3.7
   H2O + UDP-N-acetyl-D-glucosamine → N-Acetyl-D-mannosamine + H+ + UDP  (cytosol)
   Genes: WP_080805866.1 or WP_088429510.1

UREA CYCLE
1. Urease (UREA), EC 3.5.1.5
   2 H+ + H2O + Urea → CO2 + 2 Ammonium  (cytosol)
   Genes: WP_080806413.1 and WP_080806417.1 and WP_080812485.1 and WP_080812488.1 and WP_080812491.1 and WP_088428871.1 and WP_088429276.1

Transport, ABC system
1. Urea transport via ABC system (periplasm) (UREAabcpp)
   ATP [cytosol] + H2O [cytosol] + Urea [periplasm] → ADP [cytosol] + H+ [cytosol] + Phosphate [cytosol] + Urea [cytosol]
   Genes: WP_080810201.1 and WP_080811214.1 and WP_080811216.1 and WP_080811222.1 and WP_088431851.1